Organism: Zea mays NC350
Source: MaizeGDB_E2P2_NC350 E2P2 pathway table (computationally predicted pathway/genome database)

Reactions in order:
1. stearoyl-CoA + malonyl-CoA + H+ => 3-oxoicosanoyl-CoA + CO2 + coenzyme A (EC 2.3.1.199)
   enzyme: very-long-chain 3-oxoacyl-CoA synthase, encoded by Zm00036ab005160, Zm00036ab006650, Zm00036ab009480, Zm00036ab011020, Zm00036ab019060, Zm00036ab024330, Zm00036ab027070, Zm00036ab047770, Zm00036ab049550, Zm00036ab055940, Zm00036ab058770, Zm00036ab073090, Zm00036ab099640, Zm00036ab138140, Zm00036ab167450, Zm00036ab167480, Zm00036ab172850, Zm00036ab184580, Zm00036ab188460, Zm00036ab190790, Zm00036ab195720, Zm00036ab218070, Zm00036ab221740, Zm00036ab228440, Zm00036ab246640, Zm00036ab259710, Zm00036ab265090, Zm00036ab289380, Zm00036ab305340, Zm00036ab305680, Zm00036ab320400, Zm00036ab323710, Zm00036ab328690, Zm00036ab338690, Zm00036ab352310, Zm00036ab353910, Zm00036ab354210, Zm00036ab363810, Zm00036ab390910, Zm00036ab396400, Zm00036ab402780, Zm00036ab409570, Zm00036ab413000, Zm00036ab426530, Zm00036ab430240
2. 3-oxoicosanoyl-CoA + NADPH + H+ => (3R)-3-hydroxy-arachidoyl-CoA + NADP+ (EC 1.1.1.330)
   enzyme: very-long-chain 3-oxoacyl-CoA reductase, encoded by Zm00036ab001220, Zm00036ab017690, Zm00036ab023210, Zm00036ab123170, Zm00036ab127530, Zm00036ab189390, Zm00036ab206680, Zm00036ab252190, Zm00036ab317250, Zm00036ab389530, Zm00036ab392030, Zm00036ab402380, Zm00036ab433240
3. (3R)-3-hydroxy-arachidoyl-CoA => trans-arachido-2-enoyl-CoA + H2O (EC 4.2.1.134)
   enzyme: very-long-chain (3R)-3-hydroxyacyl-CoA dehydratase, encoded by Zm00036ab070900, Zm00036ab127600, Zm00036ab346390, Zm00036ab390930
4. trans-arachido-2-enoyl-CoA + NADPH + H+ => arachidoyl-CoA + NADP+ (EC 1.3.1.93)
   enzyme: very-long-chain enoyl-CoA reductase, encoded by Zm00036ab120490, Zm00036ab346380
5. arachidoyl-CoA + malonyl-CoA + H+ => 3-oxo-behenoyl-CoA + CO2 + coenzyme A (EC 2.3.1.199)
   no enzyme is linked to this step in the database
6. 3-oxo-behenoyl-CoA + NADPH + H+ => (3R)-3-hydroxy-behenoyl-CoA + NADP+ (EC 1.1.1.330)
   no enzyme is linked to this step in the database
7. (3R)-3-hydroxy-behenoyl-CoA => trans-docos-2-enoyl-CoA + H2O (EC 4.2.1.134)
   no enzyme is linked to this step in the database
8. trans-docos-2-enoyl-CoA + NADPH + H+ => docosanoyl-CoA + NADP+ (EC 1.3.1.93)
   no enzyme is linked to this step in the database
9. docosanoyl-CoA + malonyl-CoA + H+ => 3-oxo-lignoceroyl-CoA + CO2 + coenzyme A (EC 2.3.1.199)
   no enzyme is linked to this step in the database
10. 3-oxo-lignoceroyl-CoA + NADPH + H+ => (3R)-3-hydroxy-lignoceroyl-CoA + NADP+ (EC 1.1.1.330)
   no enzyme is linked to this step in the database
11. (3R)-3-hydroxy-lignoceroyl-CoA => trans-lignocer-2-enoyl-CoA + H2O (EC 4.2.1.134)
   no enzyme is linked to this step in the database
12. trans-lignocer-2-enoyl-CoA + NADPH + H+ => lignoceroyl-CoA + NADP+ (EC 1.3.1.93)
   no enzyme is linked to this step in the database
13. lignoceroyl-CoA + malonyl-CoA + H+ => 3-oxo-cerotoyl-CoA + CO2 + coenzyme A (EC 2.3.1.199)
   no enzyme is linked to this step in the database
14. 3-oxo-cerotoyl-CoA + NADPH + H+ => (3R)-3-hydroxy-cerotoyl-CoA + NADP+ (EC 1.1.1.330)
   no enzyme is linked to this step in the database
15. (3R)-3-hydroxy-cerotoyl-CoA => trans-cerot-2-enoyl-CoA + H2O (EC 4.2.1.134)
   no enzyme is linked to this step in the database
16. trans-cerot-2-enoyl-CoA + NADPH + H+ => cerotoyl-CoA + NADP+ (EC 1.3.1.93)
   no enzyme is linked to this step in the database

Genes (64): Zm00036ab005160, Zm00036ab006650, Zm00036ab009480, Zm00036ab011020, Zm00036ab019060, Zm00036ab024330, Zm00036ab027070, Zm00036ab047770, Zm00036ab049550, Zm00036ab055940, Zm00036ab058770, Zm00036ab073090, Zm00036ab099640, Zm00036ab138140, Zm00036ab167450, Zm00036ab167480, Zm00036ab172850, Zm00036ab184580, Zm00036ab188460, Zm00036ab190790, Zm00036ab195720, Zm00036ab218070, Zm00036ab221740, Zm00036ab228440, Zm00036ab246640, Zm00036ab259710, Zm00036ab265090, Zm00036ab289380, Zm00036ab305340, Zm00036ab305680, Zm00036ab320400, Zm00036ab323710, Zm00036ab328690, Zm00036ab338690, Zm00036ab352310, Zm00036ab353910, Zm00036ab354210, Zm00036ab363810, Zm00036ab390910, Zm00036ab396400, Zm00036ab402780, Zm00036ab409570, Zm00036ab413000, Zm00036ab426530, Zm00036ab430240, Zm00036ab001220, Zm00036ab017690, Zm00036ab023210, Zm00036ab123170, Zm00036ab127530, Zm00036ab189390, Zm00036ab206680, Zm00036ab252190, Zm00036ab317250, Zm00036ab389530, Zm00036ab392030, Zm00036ab402380, Zm00036ab433240, Zm00036ab070900, Zm00036ab127600, Zm00036ab346390, Zm00036ab390930, Zm00036ab120490, Zm00036ab346380

The pathway described above is: very long chain fatty acid biosynthesis II

Identifier: PWY-7036
Synonyms: cerotate biosynthesis; hexacosanoate biosynthesis
Pathway class: Fatty Acid Biosynthesis
Linked pathways: stearoyl-CoA -> stearate biosynthesis; cerotoyl-CoA -> sphingolipid biosynthesis (yeast)
Evidence in the reference record: computational

Summary (from the reference record of this pathway):
General Background Fatty acids are carboxylic acids with a long unbranched aliphatic tail. Even though fatty acids derived from natural fats and oils are usually at least 8 carbon atoms long, carboxylic acids as short as n-butanoate (4 carbon atoms) are considered to be fatty acids. Fatty acids are often classified into four groups by their lengths: Short-chain fatty acids (SCFA) are fatty acids with aliphatic tails of fewer than six carbons. Medium-chain fatty acids (MCFA) are fatty acids with aliphatic tails of 6-12 carbons. Long-chain fatty acids (LCFA) are fatty acids with aliphatic tails of 13-21 carbons. Very-long-chain fatty acids (VLCFA) are fatty acids with aliphatic tails of 22 carbons or longer. Very-long-chain fatty acids are components of eukaryotic cells and are involved in many different physiological functions in different organisms. They are abundant in some tissues, for example as constituents of myelin in the brain or of storage triacylglycerols in plant seeds, and are components of plant cuticular waxes [PMID 14581464] (see cuticular wax biosynthesis), of sphingolipids [PMID 16730802], and of the lipid barrier of the skin. They are also involved in the pathways for protein trafficking and for the synthesis of the glycosylphostphatidylinositol (GPI) lipid anchor [PMID 16980694]. About This Pathway VLCFAs are synthesized in eukaryotes in the endoplasmic reticulum (ER) by a membrane-bound enzyme complex known as the elongase [PMID 10907783]. This complex catalyzes the sequential additions of C2 moieties from malonyl-CoA to preformed C18 acyl groups derived from the de novo fatty acid biosynthesis pathway. Each elongation cycle is composed of 4 reactions: condensation of a long-chain acyl-CoA and malonyl-CoA to form a 3-oxoacyl-CoA, reduction to a 3-hydroxyacyl-CoA, dehydration to a trans-2-enoyl-CoA, and a final reduction to yield a chain-elongated fatty acyl-CoA [PMID 16950653, 16564093]. While the reactions catalyzed by the elongase are similar to those of de novo fatty acid biosynthesis (see palmitate biosynthesis I (animals) and palmitate biosynthesis II (bacteria and plants)), there are several differences between the elongase complex and the fatty acid synthase (FAS) complex. In animals and yeast all of the functions of FAS are present in either one (mammals) or two (yeast) large multidomain subunits (see human fatty acid synthase and yeast fatty acid synthase). The elongase, on the other hand, is composed of four enzymes that catalyze independent reactions, similarly to the bacterial/plants FAS systems. In addition, the elongase always utilizes malonyl-CoA as the C2 donor unit, while FAS uses either malonyl-CoA (in yeast and animals) or amlonyl-[acp] in bacteria and plants. The elongase accepts long-chain fatty acids [usually palmitate(C16) or stearate (C18)] made by the cytosolic fatty acid synthase complex, and produces arachidate (C20), behenate (C22), lignocerate (C24), cerotate (26) or even longer acids. The four enzymes that form the elongase complex are very-long-chain 3-oxoacyl-CoA synthase or condensing enzyme [PMID 11341960], very-long-chain 3-oxoacyl-CoA reductase, very-long-chain 3-hydroxyacyl-CoA dehydratase and very-long-chain enoyl-CoA reductase. While only one enzyme catalyzes each of the last three reactions of the cycle (respectively), the first step (the condensation of the 2 carbons from malonyl-CoA to the nascent acyl-CoA) is catalyzed by several different enzymes, each of which has a different preference for its substrates (for example, in yeast both the ELO2 and ELO3 genes encode condensing enzymes that participate in the elongase complex). These enzymes, which are also the rate-limiting step in the cycle, thus determine the length of the final acyl-CoA produced by the complex they participate in [PMID 11113186].
